Riboflavin biosynthesis in Psychromonas ingrahamii 37

Class: Cofactor biosynthesis. Proteins placed by automatic annotation (unreviewed entries).

Sub-pathway: 2-hydroxy-3-oxobutyl phosphate from D-ribulose 5-phosphate
Step 1 of 1: 3,4-dihydroxy-2-butanone-4-phosphate synthase (EC 4.1.99.12). Genes: ribB (Ping_1442, A1SUU4)
  D-ribulose 5-phosphate = (2S)-2-hydroxy-3-oxobutyl phosphate + formate + H(+) [RHEA:18457]

Sub-pathway: 5-amino-6-(D-ribitylamino)uracil from GTP
Step 2 of 4: diaminohydroxyphosphoribosylaminopyrimidine deaminase (EC 3.5.4.26); 5-amino-6-(5-phosphoribosylamino)uracil reductase (EC 1.1.1.193). Genes: Ping_1440 (A1SUU2)
  2,5-diamino-6-hydroxy-4-(5-phosphoribosylamino)-pyrimidine + H2O + H(+) = 5-amino-6-(5-phospho-D-ribosylamino)uracil + NH4(+) [RHEA:21868]
  5-amino-6-(5-phospho-D-ribitylamino)uracil + NADP(+) = 5-amino-6-(5-phospho-D-ribosylamino)uracil + NADPH + H(+) [RHEA:17845]
